A KEGG organism pathway
Organism: Campylobacter corcagiensis (Prokaryotes > Bacteria > Campylobacterota > Campylobacter)
The steps and any description are KEGG's general ones. This genome's genes are matched to them by orthology.

## Reaction sequence 1
1. 5-(2-Hydroxyethyl)-4-methylthiazole => 4-Methyl-5-(2-phosphooxyethyl)thiazole. ATP + 5-(2-Hydroxyethyl)-4-methylthiazole <=> ADP + 4-Methyl-5-(2-phosphooxyethyl)thiazole (R04448, EC 2.7.1.50). Catalysed by hydroxyethylthiazole kinase: thiM (CCORG_1461).
2. New starting compound: 4-Amino-5-hydroxymethyl-2-methylpyrimidine => 4-Amino-2-methyl-5-(phosphooxymethyl)pyrimidine. ATP + 4-Amino-5-hydroxymethyl-2-methylpyrimidine <=> ADP + 4-Amino-2-methyl-5-(phosphooxymethyl)pyrimidine (R03471, EC 2.7.1.49). Catalysed by hydroxymethylpyrimidine/phosphomethylpyrimidine kinase: CCORG_1278, thiD (CCORG_1566).
3. 4-Amino-2-methyl-5-(phosphooxymethyl)pyrimidine => 4-Amino-5-hydroxymethyl-2-methylpyrimidine diphosphate. ATP + 4-Amino-2-methyl-5-(phosphooxymethyl)pyrimidine <=> ADP + 4-Amino-5-hydroxymethyl-2-methylpyrimidine diphosphate (R04509, EC 2.7.4.7). Catalysed by hydroxymethylpyrimidine/phosphomethylpyrimidine kinase: CCORG_1278, thiD.
4. 4-Amino-5-hydroxymethyl-2-methylpyrimidine diphosphate + 4-Methyl-5-(2-phosphooxyethyl)thiazole => Thiamin monophosphate. 4-Amino-5-hydroxymethyl-2-methylpyrimidine diphosphate + 4-Methyl-5-(2-phosphooxyethyl)thiazole <=> Diphosphate + Thiamin monophosphate (R03223, EC 2.5.1.3). Catalysed by thiamine-phosphate pyrophosphorylase: CCORG_0925, thiE (CCORG_0320).

## Reaction sequence 2 (genes listed for only part of it)
1. Sulfur-carrier protein => Adenylyl-[sulfur-carrier protein]. Sulfur-carrier protein + ATP <=> Adenylyl-[sulfur-carrier protein] + Diphosphate (R07459, EC 2.7.7.73). Catalysed by sulfur carrier protein ThiS adenylyltransferase: thiF (CCORG_0922).
2. Adenylyl-[sulfur-carrier protein] => Thiocarboxy-[sulfur-carrier protein]. Reaction R07461. No gene is listed for this step.
3. New starting compound: L-Tyrosine => Iminoglycine. L-Tyrosine + S-Adenosyl-L-methionine + Reduced acceptor <=> Iminoglycine + 4-Cresol + 5'-Deoxyadenosine + L-Methionine + Acceptor (R10246, EC 4.1.99.19). Catalysed by 2-iminoacetate synthase: thiH (CCORG_0924).
4. 1-Deoxy-D-xylulose 5-phosphate + Iminoglycine + Thiocarboxy-[sulfur-carrier protein] => 2-[(2R,5Z)-2-Carboxy-4-methylthiazol-5(2H)-ylidene]ethyl phosphate. 1-Deoxy-D-xylulose 5-phosphate + Iminoglycine + Thiocarboxy-[sulfur-carrier protein] <=> 2-[(2R,5Z)-2-Carboxy-4-methylthiazol-5(2H)-ylidene]ethyl phosphate + Sulfur-carrier protein + 2 H2O (R10247, EC 2.8.1.10). Catalysed by thiazole synthase: thiG (CCORG_0923).
5. 2-[(2R,5Z)-2-Carboxy-4-methylthiazol-5(2H)-ylidene]ethyl phosphate => 2-(2-Carboxy-4-methylthiazol-5-yl)ethyl phosphate. Reaction R09977. No gene is listed for this step.
6. New starting compound: Aminoimidazole ribotide => 4-Amino-2-methyl-5-(phosphooxymethyl)pyrimidine. Reaction R03472. No gene is listed for this step.
7. 4-Amino-2-methyl-5-(phosphooxymethyl)pyrimidine => 4-Amino-5-hydroxymethyl-2-methylpyrimidine diphosphate. Reaction R04509 (CCORG_1278, thiD), as in step 3 of reaction sequence 1.
8. 4-Amino-5-hydroxymethyl-2-methylpyrimidine diphosphate + 2-(2-Carboxy-4-methylthiazol-5-yl)ethyl phosphate => Thiamin monophosphate. 4-Amino-5-hydroxymethyl-2-methylpyrimidine diphosphate + 2-(2-Carboxy-4-methylthiazol-5-yl)ethyl phosphate <=> Thiamin monophosphate + Diphosphate + CO2 (R10712, EC 2.5.1.3). Catalysed by thiamine-phosphate pyrophosphorylase: CCORG_0925, thiE.
9. Thiamin monophosphate => Thiamin diphosphate. ATP + Thiamin monophosphate <=> ADP + Thiamin diphosphate (R00617, EC 2.7.4.16). Catalysed by thiamine-monophosphate kinase: thiL (CCORG_0622).

## Further reactions
Thiamin monophosphate => Thiamine. Thiamin monophosphate + H2O <=> Thiamine + Orthophosphate (R02135, EC 3.1.3.1). Catalysed by alkaline phosphatase: phoA (CCORG_1492).
Thiamin diphosphate => Thiamin triphosphate. Thiamin diphosphate + ADP <=> Thiamin triphosphate + AMP (R11319, EC 2.7.4.3). Catalysed by adenylate kinase: adk (CCORG_0575).
Thiamine => 4-Amino-5-hydroxymethyl-2-methylpyrimidine + 5-(2-Hydroxyethyl)-4-methylthiazole. Thiamine + H2O <=> 4-Amino-5-hydroxymethyl-2-methylpyrimidine + 5-(2-Hydroxyethyl)-4-methylthiazole + H+ (R02133, EC 3.5.99.2). Catalysed by thiaminase (transcriptional activator TenA): tenA (CCORG_0473).
4-Amino-5-aminomethyl-2-methylpyrimidine => 4-Amino-5-hydroxymethyl-2-methylpyrimidine. 4-Amino-5-aminomethyl-2-methylpyrimidine + H2O <=> 4-Amino-5-hydroxymethyl-2-methylpyrimidine + Ammonia (R09993, EC 3.5.99.2). Catalysed by thiaminase (transcriptional activator TenA): tenA.
D-Glyceraldehyde 3-phosphate + Pyruvate => 1-Deoxy-D-xylulose 5-phosphate. Pyruvate + D-Glyceraldehyde 3-phosphate <=> 1-Deoxy-D-xylulose 5-phosphate + CO2 (R05636, EC 2.2.1.7). Catalysed by 1-deoxy-D-xylulose-5-phosphate synthase: dxs (CCORG_0193).
[Enzyme]-cysteine + L-Cysteine => [Enzyme]-S-sulfanylcysteine. [Enzyme]-cysteine + L-Cysteine <=> [Enzyme]-S-sulfanylcysteine + L-Alanine (R07460, EC 2.8.1.7). Catalysed by cysteine desulfurase: iscS (CCORG_0083).

This pathway is Thiamine metabolism - Campylobacter corcagiensis.
KEGG pathway ccor00730
Class: Metabolism > Metabolism of cofactors and vitamins

## Modules complete in this genome
Thiamine salvage pathway, HMP/HET => TMP (M00899)
